CMP-3-deoxy-D-manno-octulosonate biosynthesis in Halomonas eurihalina

Class: Nucleotide-sugar biosynthesis. Proteins placed by automatic annotation (unreviewed entries).

Sub-pathway: CMP-3-deoxy-D-manno-octulosonate from 3-deoxy-D-manno-octulosonate and CTP
Step 1 of 1: 3-deoxy-manno-octulosonate cytidylyltransferase (EC 2.7.7.38). Genes: kdsB (FZZ93_13860, A0A5D9CUS7)
  3-deoxy-alpha-D-manno-oct-2-ulosonate + CTP = CMP-3-deoxy-beta-D-manno-octulosonate + diphosphate [RHEA:23448]
